A KEGG organism pathway
Organism: Nitrososphaera viennensis (Prokaryotes > Archaea > Nitrososphaerota > Nitrososphaera)
The steps and any description are KEGG's general ones. This genome's genes are matched to them by orthology.

Reactions
- 2-Hydroxymuconate <=> gamma-Oxalocrotonate (R03966, EC 5.3.2.6). Catalysed by 4-oxalocrotonate tautomerase: NVIE_020380, NVIE_028170.
- Acetoacetyl-CoA => Acetyl-CoA. 2 Acetyl-CoA <=> CoA + Acetoacetyl-CoA (R00238, EC 2.3.1.9). Catalysed by acetyl-CoA C-acetyltransferase: NVIE_004940, NVIE_020330.

The pathway described above: Benzoate degradation - Nitrososphaera viennensis
KEGG pathway nvn00362
Class: Metabolism > Xenobiotics biodegradation and metabolism
